Purine nucleoside salvage in Martinezella lusitana

Class: Purine metabolism. Proteins placed by automatic annotation (unreviewed entries).

Other members. Genes: GA0061101_12056 (A0A1C3WYJ6), GR212_03640 (A0A6L9TZ43), GGD46_004912 (A0A7X0IUT4)
